Organism: Veillonella montpellierensis DNF00314. Proteins placed by automatic annotation (unreviewed entries).

Member: 3-deoxy-8-phosphooctulonate synthase (EC 2.5.1.55). Genes: kdsA (HMPREF0872_05595, A0A096AJX4)
  D-arabinose 5-phosphate + phosphoenolpyruvate + H2O = 3-deoxy-alpha-D-manno-2-octulosonate-8-phosphate + phosphate [RHEA:14053]

Pathway: lipopolysaccharide biosynthesis (bacterial outer membrane biogenesis) in Veillonella montpellierensis DNF00314.
